Lipoprotein biosynthesis (diacylglyceryl transfer) in Nesterenkonia sphaerica

Class: Protein modification. Proteins placed by automatic annotation (unreviewed entries).

Member: phosphatidylglycerol--prolipoprotein diacylglyceryl transferase (EC 2.5.1.145). Genes: lgt (FEF27_12415, A0A5R9A0V0), lgt (FEF27_04520, A0A5R9AHQ6)
  L-cysteinyl-[prolipoprotein] + a 1,2-diacyl-sn-glycero-3-phospho-(1'-sn-glycerol) = an S-1,2-diacyl-sn-glyceryl-L-cysteinyl-[prolipoprotein] + sn-glycerol 1-phosphate + H(+) [RHEA:56712]
